Organism: Glycine max
Source: MapMan bin assignment (MapMan store resource 533)

4,6-dehydratase (2):
LOC100777692, LOC100797782

Synthase (2):
- LOC100776301 (putative GDP-L-fucose synthase 2-like)
- LOC100793356 (putative GDP-L-fucose synthase 2)

MapMan bin: Carbohydrate metabolism > nucleotide sugar biosynthesis > GDP-L-fucose biosynthesis > de novo biosynthesis
Identifier: 3.13.2.1
Parent bin: Carbohydrate metabolism > nucleotide sugar biosynthesis > GDP-L-fucose biosynthesis
Child terms with annotated genes: Carbohydrate metabolism > nucleotide sugar biosynthesis > GDP-L-fucose biosynthesis > de novo biosynthesis > GDP-D-mannose 4,6-dehydratase (MUR1) (2); Carbohydrate metabolism > nucleotide sugar biosynthesis > GDP-L-fucose biosynthesis > de novo biosynthesis > GDP-L-fucose synthase (2)
